Clusters of the STRING functional association network
Organism: Shigella flexneri

Nicotinate and nicotinamide metabolism, and Pyrimidine metabolism: nadC (Quinolinate phosphoribosyltransferase); pyrH (Uridylate kinase); yaiE (Conserved hypothetical protein); gsk (Inosine-guanosine kinase); ushA (UDP-sugar hydrolase (5-nucleotidase)); pnuC (PnuC protein); nadA (Quinolinate synthetase, A protein); ybeN (Conserved hypothetical protein); pncB (Nicotinate phosphoribosyltransferase); tmk (Thymidylate kinase); cobB (Putative nicotinic acid mononucleotide:5,6-dimethylbenzimidazole (DMB)); tdk (Thymidine kinase); ydjB (Conserved hypothetical protein); nadE (NAD synthetase); pntB (Pyridine nucleotide transhydrogenase, beta subunit); pntA (Pyridine nucleotide transhydrogenase, alpha subunit); add (Adenosine deaminase); amn (AMP nucleosidase); dcd (2-deoxycytidine 5-triphosphate deaminase); udk (Uridine/cytidine kinase); cdd (Cytidine/deoxycytidine deaminase); preA (Putative oxidoreductase); yeiK (Conserved hypothetical protein); yfbR (Putative alpha helix protein); upp (Uracil phosphoribosyltransferase); ndk (Nucleoside diphosphate kinase); yfjB (Conserved hypothetical protein); ygaD (Conserved hypothetical protein); rpoS (sigmaD(70) factor of RNA polymerase-like protein); nlpD (Lipoprotein); pcm (L-isoaspartate protein carboxylmethyltransferase type II); surE (Survival protein); ftsB (Conserved hypothetical protein); ygbE (Putative cytochrome oxidase subunit); pyrG (CTP synthetase); mazG (Conserved hypothetical protein); relA ((p)ppGpp synthetase I (GTP pyrophosphokinase)); ygdH (Conserved hypothetical protein); icc (Regulator of lacZ); crp (Cyclic AMP receptor protein); yrfG (Putative phosphatase); dut (Deoxyuridinetriphosphatase); cyaA (Adenylate cyclase); udp (Uridine phosphorylase); udhA (Putative oxidoreductase); yjaD (Conserved hypothetical protein); nrdD (Anaerobic ribonucleoside-triphosphate reductase); nrdG (Anaerobic ribonucleotide reductase activating protein); cpdB (2:3-cyclic-nucleotide 2-phosphodiesterase); yjjG (Putative phosphatase); deoC (2-deoxyribose-5-phosphate aldolase); deoA (Thymidine phosphorylase); deoB (Phosphopentomutase); deoD (Purine-nucleoside phosphorylase); nadR (Probable nadAB transcriptional regulator)
Pyrimidine metabolism, and Deoxyribonucleotide catabolic process: pyrH (Uridylate kinase); yaiE (Conserved hypothetical protein); gsk (Inosine-guanosine kinase); ushA (UDP-sugar hydrolase (5-nucleotidase)); tmk (Thymidylate kinase); tdk (Thymidine kinase); add (Adenosine deaminase); amn (AMP nucleosidase); dcd (2-deoxycytidine 5-triphosphate deaminase); udk (Uridine/cytidine kinase); cdd (Cytidine/deoxycytidine deaminase); preA (Putative oxidoreductase); yeiK (Conserved hypothetical protein); yfbR (Putative alpha helix protein); upp (Uracil phosphoribosyltransferase); ndk (Nucleoside diphosphate kinase); rpoS (sigmaD(70) factor of RNA polymerase-like protein); nlpD (Lipoprotein); pcm (L-isoaspartate protein carboxylmethyltransferase type II); surE (Survival protein); ftsB (Conserved hypothetical protein); ygbE (Putative cytochrome oxidase subunit); pyrG (CTP synthetase); mazG (Conserved hypothetical protein); relA ((p)ppGpp synthetase I (GTP pyrophosphokinase)); ygdH (Conserved hypothetical protein); icc (Regulator of lacZ); crp (Cyclic AMP receptor protein); yrfG (Putative phosphatase); dut (Deoxyuridinetriphosphatase); cyaA (Adenylate cyclase); udp (Uridine phosphorylase); nrdD (Anaerobic ribonucleoside-triphosphate reductase); nrdG (Anaerobic ribonucleotide reductase activating protein); cpdB (2:3-cyclic-nucleotide 2-phosphodiesterase); yjjG (Putative phosphatase); deoC (2-deoxyribose-5-phosphate aldolase); deoA (Thymidine phosphorylase); deoB (Phosphopentomutase); deoD (Purine-nucleoside phosphorylase)
Pyrimidine metabolism, and Deoxyribonucleotide catabolic process: pyrH (Uridylate kinase); yaiE (Conserved hypothetical protein); gsk (Inosine-guanosine kinase); ushA (UDP-sugar hydrolase (5-nucleotidase)); tmk (Thymidylate kinase); tdk (Thymidine kinase); add (Adenosine deaminase); udk (Uridine/cytidine kinase); cdd (Cytidine/deoxycytidine deaminase); preA (Putative oxidoreductase); yeiK (Conserved hypothetical protein); yfbR (Putative alpha helix protein); upp (Uracil phosphoribosyltransferase); rpoS (sigmaD(70) factor of RNA polymerase-like protein); nlpD (Lipoprotein); pcm (L-isoaspartate protein carboxylmethyltransferase type II); surE (Survival protein); ftsB (Conserved hypothetical protein); ygbE (Putative cytochrome oxidase subunit); yrfG (Putative phosphatase); dut (Deoxyuridinetriphosphatase); udp (Uridine phosphorylase); cpdB (2:3-cyclic-nucleotide 2-phosphodiesterase); yjjG (Putative phosphatase); deoC (2-deoxyribose-5-phosphate aldolase); deoA (Thymidine phosphorylase); deoB (Phosphopentomutase); deoD (Purine-nucleoside phosphorylase)
Pyrimidine metabolism: pyrH (Uridylate kinase); yaiE (Conserved hypothetical protein); gsk (Inosine-guanosine kinase); ushA (UDP-sugar hydrolase (5-nucleotidase)); tmk (Thymidylate kinase); tdk (Thymidine kinase); add (Adenosine deaminase); udk (Uridine/cytidine kinase); cdd (Cytidine/deoxycytidine deaminase); preA (Putative oxidoreductase); yeiK (Conserved hypothetical protein); yfbR (Putative alpha helix protein); upp (Uracil phosphoribosyltransferase); yrfG (Putative phosphatase); dut (Deoxyuridinetriphosphatase); udp (Uridine phosphorylase); cpdB (2:3-cyclic-nucleotide 2-phosphodiesterase); yjjG (Putative phosphatase); deoC (2-deoxyribose-5-phosphate aldolase); deoA (Thymidine phosphorylase); deoB (Phosphopentomutase); deoD (Purine-nucleoside phosphorylase)
Pyrimidine metabolism: pyrH (Uridylate kinase); yaiE (Conserved hypothetical protein); gsk (Inosine-guanosine kinase); ushA (UDP-sugar hydrolase (5-nucleotidase)); tmk (Thymidylate kinase); tdk (Thymidine kinase); add (Adenosine deaminase); udk (Uridine/cytidine kinase); cdd (Cytidine/deoxycytidine deaminase); yeiK (Conserved hypothetical protein); yfbR (Putative alpha helix protein); upp (Uracil phosphoribosyltransferase); yrfG (Putative phosphatase); dut (Deoxyuridinetriphosphatase); udp (Uridine phosphorylase); cpdB (2:3-cyclic-nucleotide 2-phosphodiesterase); yjjG (Putative phosphatase)
Mixed, incl. Ribonucleoside catabolic process, and Calcineurin-like phosphoesterase: yaiE (Conserved hypothetical protein); gsk (Inosine-guanosine kinase); ushA (UDP-sugar hydrolase (5-nucleotidase)); add (Adenosine deaminase); cdd (Cytidine/deoxycytidine deaminase); yeiK (Conserved hypothetical protein); yfbR (Putative alpha helix protein); yrfG (Putative phosphatase); udp (Uridine phosphorylase); cpdB (2:3-cyclic-nucleotide 2-phosphodiesterase); yjjG (Putative phosphatase)
Calcineurin-like phosphoesterase, and Adenosine deaminase activity: gsk (Inosine-guanosine kinase); ushA (UDP-sugar hydrolase (5-nucleotidase)); add (Adenosine deaminase); cpdB (2:3-cyclic-nucleotide 2-phosphodiesterase); yjjG (Putative phosphatase)
Mixed, incl. Phosphorylase superfamily, and Ribonucleoside catabolic process: yaiE (Conserved hypothetical protein); cdd (Cytidine/deoxycytidine deaminase); yfbR (Putative alpha helix protein); yrfG (Putative phosphatase); udp (Uridine phosphorylase)
Deoxyribonucleotide catabolic process, and Nucleoside phosphorylase domain: preA (Putative oxidoreductase); deoC (2-deoxyribose-5-phosphate aldolase); deoA (Thymidine phosphorylase); deoB (Phosphopentomutase); deoD (Purine-nucleoside phosphorylase)
Mixed, incl. Sigma factor, and Peptidase M23: rpoS (sigmaD(70) factor of RNA polymerase-like protein); nlpD (Lipoprotein); pcm (L-isoaspartate protein carboxylmethyltransferase type II); surE (Survival protein); ftsB (Conserved hypothetical protein)
Pyrimidine nucleoside triphosphate biosynthetic process, and Purine metabolism: amn (AMP nucleosidase); dcd (2-deoxycytidine 5-triphosphate deaminase); ndk (Nucleoside diphosphate kinase); pyrG (CTP synthetase); mazG (Conserved hypothetical protein); relA ((p)ppGpp synthetase I (GTP pyrophosphokinase)); ygdH (Conserved hypothetical protein); icc (Regulator of lacZ); crp (Cyclic AMP receptor protein); cyaA (Adenylate cyclase); nrdD (Anaerobic ribonucleoside-triphosphate reductase); nrdG (Anaerobic ribonucleotide reductase activating protein)
Pyrimidine nucleoside triphosphate biosynthetic process, and RelA/SpoT: dcd (2-deoxycytidine 5-triphosphate deaminase); ndk (Nucleoside diphosphate kinase); pyrG (CTP synthetase); mazG (Conserved hypothetical protein); relA ((p)ppGpp synthetase I (GTP pyrophosphokinase))
Mixed, incl. Crp-type HTH domain, and Phosphorylase superfamily: amn (AMP nucleosidase); ygdH (Conserved hypothetical protein); icc (Regulator of lacZ); crp (Cyclic AMP receptor protein); cyaA (Adenylate cyclase)
Nicotinate and nicotinamide metabolism: nadC (Quinolinate phosphoribosyltransferase); pnuC (PnuC protein); nadA (Quinolinate synthetase, A protein); ybeN (Conserved hypothetical protein); pncB (Nicotinate phosphoribosyltransferase); cobB (Putative nicotinic acid mononucleotide:5,6-dimethylbenzimidazole (DMB)); ydjB (Conserved hypothetical protein); nadE (NAD synthetase); pntB (Pyridine nucleotide transhydrogenase, beta subunit); pntA (Pyridine nucleotide transhydrogenase, alpha subunit); yfjB (Conserved hypothetical protein); ygaD (Conserved hypothetical protein); udhA (Putative oxidoreductase); yjaD (Conserved hypothetical protein); nadR (Probable nadAB transcriptional regulator)
Nicotinate and nicotinamide metabolism: cobB (Putative nicotinic acid mononucleotide:5,6-dimethylbenzimidazole (DMB)); nadE (NAD synthetase); pntB (Pyridine nucleotide transhydrogenase, beta subunit); pntA (Pyridine nucleotide transhydrogenase, alpha subunit); yfjB (Conserved hypothetical protein); udhA (Putative oxidoreductase); nadR (Probable nadAB transcriptional regulator)
Pyridine nucleotide biosynthesis, and Isochorismatase-like: nadC (Quinolinate phosphoribosyltransferase); pnuC (PnuC protein); nadA (Quinolinate synthetase, A protein); pncB (Nicotinate phosphoribosyltransferase); ydjB (Conserved hypothetical protein)
Mixed, incl. Ribonucleotide reductase, small chain, and Ribonucleotide reductase, barrel domain: ydhL (Conserved hypothetical protein); nrdA (Ribonucleoside diphosphate reductase 1, alpha subunit, B1); nrdB (Ribonucleoside-diphosphate reductase 1, beta subunit, B2); yfaE (Conserved hypothetical protein); nrdH (Glutaredoxin-like protein); nrdI (Conserved hypothetical protein); nrdE (Ribonucleoside-diphosphate reductase 2, alpha subunit); nrdF (Ribonucleoside-diphosphate reductase 2, beta chain); SF3687 (Hypothetical protein); gmk (Guanylate kinase); spoT ((p)ppGpp synthetase II and guanosine-3,5-bis pyrophosphate 3-pyrophosp); spoU (Putative RNA methylase); recG (DNA helicase)
Mixed, incl. Ribonucleotide reductase, small chain, and Ribonucleotide reductase, barrel domain: ydhL (Conserved hypothetical protein); nrdA (Ribonucleoside diphosphate reductase 1, alpha subunit, B1); nrdB (Ribonucleoside-diphosphate reductase 1, beta subunit, B2); yfaE (Conserved hypothetical protein); nrdH (Glutaredoxin-like protein); nrdI (Conserved hypothetical protein); nrdE (Ribonucleoside-diphosphate reductase 2, alpha subunit); nrdF (Ribonucleoside-diphosphate reductase 2, beta chain)
Mixed, incl. RelA/SpoT, and tRNA (uracil) methyltransferase activity: SF3687 (Hypothetical protein); gmk (Guanylate kinase); spoT ((p)ppGpp synthetase II and guanosine-3,5-bis pyrophosphate 3-pyrophosp); spoU (Putative RNA methylase); recG (DNA helicase)
Mixed, incl. Terpenoid backbone biosynthesis, and Riboflavin metabolism: ribF (Putative regulator); lytB (LytB protein); SF0097 (Conserved hypothetical protein); yacG (Conserved hypothetical protein); yacF (Conserved hypothetical protein); yacE (Putative DNA repair protein); panD (Aspartate 1-decarboxylase); panC (Pantothenate synthetase); panB (3-methyl-2-oxobutanoate hydroxymethyltransferase); SF0132 (Conserved hypothetical protein); insB-3 (IS1 ORF2); folK (7, 8-dihydro-6-hydroxymethylpterin-pyrophosphokinase); yaeM (Putative ATP-binding component of a transport system); yaeS (Conserved hypothetical protein); phoA (Alkaline phosphatase); queA (Probable S-adenosylmethionine:tRNA ribosyltransferase-isomerase); tgt (tRNA-guanine transglycosylase); ybaD (Conserved hypothetical protein); ribD (Bifunctional pyrimidine deaminase/reductase); ribH (Riboflavin synthase, beta chain); nusB (Transcription termination factor NusB); dxs (1-deoxyxylulose-5-phosphate synthase); ispA (Geranyltranstransferase (farnesyldiphosphate synthase)); apbA (Ketopantoate reductase); ybaX (Conserved hypothetical protein); ybjI (Conserved hypothetical protein); appA (Phosphoanhydride phosphorylase); ychB (Conserved hypothetical protein); ribA (GTP cyclohydrolase II); ribE (Riboflavin synthase, alpha chain); ntpA (Dihydroneopterin triphosphate diphosphatase); folE (GTP cyclohydrolase I); folX (D-erythro-7,8-dihydroneopterin triphosphate epimerase); gcpE (Conserved hypothetical protein); ygbB (Conserved hypothetical protein); ygbP (Conserved hypothetical protein); ygcM (Putative 6-pyruvoyl tetrahydrobiopterin synthase); ygcF (Conserved hypothetical protein); yqcD (Conserved hypothetical protein); idi (Putative enzyme); ribB (3,4 dihydroxy-2-butanone-4-phosphate synthase); ygiG (Putative kinase); folP (7,8-dihydropteroate synthase); ispB (Octaprenyl diphosphate synthase); kdtB (Putative enzyme of lipopolysaccharide synthesis); dfp (Flavoprotein); yigB (Putative phosphatase); ubiB (Ferrisiderophore reductase, flavin reductase (NADPH:flavin oxidoreduct); coaA (Pantothenate kinase); aphA (Diadenosine tetraphosphatase); yjeS (Conserved hypothetical protein)
Mixed, incl. Terpenoid backbone biosynthesis, and Riboflavin metabolism: ribF (Putative regulator); lytB (LytB protein); folK (7, 8-dihydro-6-hydroxymethylpterin-pyrophosphokinase); yaeM (Putative ATP-binding component of a transport system); yaeS (Conserved hypothetical protein); phoA (Alkaline phosphatase); queA (Probable S-adenosylmethionine:tRNA ribosyltransferase-isomerase); tgt (tRNA-guanine transglycosylase); ybaD (Conserved hypothetical protein); ribD (Bifunctional pyrimidine deaminase/reductase); ribH (Riboflavin synthase, beta chain); nusB (Transcription termination factor NusB); dxs (1-deoxyxylulose-5-phosphate synthase); ispA (Geranyltranstransferase (farnesyldiphosphate synthase)); ybaX (Conserved hypothetical protein); ybjI (Conserved hypothetical protein); appA (Phosphoanhydride phosphorylase); ychB (Conserved hypothetical protein); ribA (GTP cyclohydrolase II); ribE (Riboflavin synthase, alpha chain); ntpA (Dihydroneopterin triphosphate diphosphatase); folE (GTP cyclohydrolase I); folX (D-erythro-7,8-dihydroneopterin triphosphate epimerase); gcpE (Conserved hypothetical protein); ygbB (Conserved hypothetical protein); ygbP (Conserved hypothetical protein); ygcM (Putative 6-pyruvoyl tetrahydrobiopterin synthase); ygcF (Conserved hypothetical protein); yqcD (Conserved hypothetical protein); idi (Putative enzyme); ribB (3,4 dihydroxy-2-butanone-4-phosphate synthase); ygiG (Putative kinase); folP (7,8-dihydropteroate synthase); ispB (Octaprenyl diphosphate synthase); yigB (Putative phosphatase); ubiB (Ferrisiderophore reductase, flavin reductase (NADPH:flavin oxidoreduct); aphA (Diadenosine tetraphosphatase); yjeS (Conserved hypothetical protein)
Riboflavin metabolism, and Queuosine biosynthesis: ribF (Putative regulator); folK (7, 8-dihydro-6-hydroxymethylpterin-pyrophosphokinase); phoA (Alkaline phosphatase); queA (Probable S-adenosylmethionine:tRNA ribosyltransferase-isomerase); tgt (tRNA-guanine transglycosylase); ybaD (Conserved hypothetical protein); ribD (Bifunctional pyrimidine deaminase/reductase); ribH (Riboflavin synthase, beta chain); nusB (Transcription termination factor NusB); ybaX (Conserved hypothetical protein); ybjI (Conserved hypothetical protein); appA (Phosphoanhydride phosphorylase); ribA (GTP cyclohydrolase II); ribE (Riboflavin synthase, alpha chain); ntpA (Dihydroneopterin triphosphate diphosphatase); folE (GTP cyclohydrolase I); folX (D-erythro-7,8-dihydroneopterin triphosphate epimerase); ygcM (Putative 6-pyruvoyl tetrahydrobiopterin synthase); ygcF (Conserved hypothetical protein); yqcD (Conserved hypothetical protein); ribB (3,4 dihydroxy-2-butanone-4-phosphate synthase); ygiG (Putative kinase); folP (7,8-dihydropteroate synthase); yigB (Putative phosphatase); ubiB (Ferrisiderophore reductase, flavin reductase (NADPH:flavin oxidoreduct); aphA (Diadenosine tetraphosphatase); yjeS (Conserved hypothetical protein)
Queuosine biosynthesis, and Pteridine-containing compound biosynthetic process: folK (7, 8-dihydro-6-hydroxymethylpterin-pyrophosphokinase); phoA (Alkaline phosphatase); queA (Probable S-adenosylmethionine:tRNA ribosyltransferase-isomerase); tgt (tRNA-guanine transglycosylase); ybaX (Conserved hypothetical protein); ntpA (Dihydroneopterin triphosphate diphosphatase); folE (GTP cyclohydrolase I); folX (D-erythro-7,8-dihydroneopterin triphosphate epimerase); ygcM (Putative 6-pyruvoyl tetrahydrobiopterin synthase); ygcF (Conserved hypothetical protein); yqcD (Conserved hypothetical protein); ygiG (Putative kinase); folP (7,8-dihydropteroate synthase); yjeS (Conserved hypothetical protein)
Queuosine biosynthesis: ybaX (Conserved hypothetical protein); ygcM (Putative 6-pyruvoyl tetrahydrobiopterin synthase); ygcF (Conserved hypothetical protein); yqcD (Conserved hypothetical protein); yjeS (Conserved hypothetical protein)
Pteridine-containing compound biosynthetic process, and Dihydroneopterin aldolase: folK (7, 8-dihydro-6-hydroxymethylpterin-pyrophosphokinase); phoA (Alkaline phosphatase); ntpA (Dihydroneopterin triphosphate diphosphatase); folE (GTP cyclohydrolase I); folX (D-erythro-7,8-dihydroneopterin triphosphate epimerase); ygiG (Putative kinase); folP (7,8-dihydropteroate synthase)
